EMBL GEMs Mucinivorans hirudinis: Vitamins and Cofactor Biosynthesis
Organism: Mucinivorans hirudinis
8 reactions and 7 genes.
The model file names no subsystems; reactions are grouped by the subsystem or pathway that their identifiers have in BiGG, VMH, KEGG or MetaCyc, so a group may be only a fragment of its pathway.

1. Futalosine synthase
   Chorismate + H+ + IMP + Phosphoenolpyruvate → CO2 + 2 Phosphate + Pyruvate + Futalosine  (cytosol)
   Genes: WP_038656001.1

2. Futalosine hydrolase, EC 3.2.2.26
   H2O + Futalosine → Hypoxanthine + De-hypoxanthine futalosine  (cytosol)
   Genes: WP_038652562.1

3. Dehypoxanthinylfutalosine cyclase
   2 S-Adenosyl-L-methionine + 2 Flavodoxin reduced + De-hypoxanthine futalosine → 2 5'-Deoxyadenosine + 2 Flavodoxin semi oxidized + 2 L-Methionine + Cyclic de-hypoxanthine futalosine  (cytosol)
   Genes: WP_038655627.1 or WP_051730899.1

4. 1,4-dihydroxy-6-naphthoate synthase
   Cyclic de-hypoxanthine futalosine → 1,4-Dihydroxy-2-naphthoate + D-Glyceraldehyde  (cytosol)
   Genes: WP_038654743.1

5. Hydroxymethylpyrimidine kinase (CTP)
   4-Amino-5-hydroxymethyl-2-methylpyrimidine + CTP → 4-Amino-2-methyl-5-phosphomethylpyrimidine + CDP + H+  (cytosol)
   Genes: WP_038656861.1

6. Hydroxymethylpyrimidine kinase (UTP)
   4-Amino-5-hydroxymethyl-2-methylpyrimidine + UTP → 4-Amino-2-methyl-5-phosphomethylpyrimidine + H+ + UDP  (cytosol)
   Genes: WP_038656861.1

7. Hydroxymethylpyrimidine kinase (GTP)
   4-Amino-5-hydroxymethyl-2-methylpyrimidine + GTP → 4-Amino-2-methyl-5-phosphomethylpyrimidine + GDP + H+  (cytosol)
   Genes: WP_038656861.1

8. Phosphopantothenate-cysteine ligase, EC 6.3.2.5
   D-4'-Phosphopantothenate + CTP + L-Cysteine → N-((R)-4-Phosphopantothenoyl)-L-cysteine + CDP + H+ + Phosphate  (cytosol)
   Genes: WP_051731249.1

Genes: WP_038654743.1, WP_038655627.1, WP_051730899.1, WP_038652562.1, WP_038656001.1, WP_038656861.1, WP_051731249.1